Membrane Lipid Metabolism in Moraxella porci DSM 25326 CCUG 54912
Subsystem of EMBL GEMs Moraxella porci DSM 25326 CCUG 54912, a genome-scale metabolic model of Moraxella porci DSM 25326 CCUG 54912. It holds 51 reactions and 17 genes.
The model file names no subsystems; reactions are grouped by the subsystem or pathway that their identifiers have in BiGG, VMH, KEGG or MetaCyc, so a group may be only a fragment of its pathway.

1. Acyl-CoA dehydrogenase (butanoyl-CoA), EC 1.3.99.3
   Butanoyl-CoA + Flavin adenine dinucleotide oxidized <=> Crotonoyl-CoA + Flavin adenine dinucleotide reduced  (cytosol)
   Genes: WP_078316865.1

2. 3-hydroxyacyl-CoA dehydratase (3-hydroxybutanoyl-CoA), EC 4.2.1.55
   (S)-3-Hydroxybutanoyl-CoA <=> Crotonoyl-CoA + H2O  (cytosol)
   Genes: WP_078317659.1 or WP_078318109.1 or WP_078318245.1

3. Acyl-CoA dehydrogenase (hexanoyl-CoA), EC 1.3.99.3
   Flavin adenine dinucleotide oxidized + Hexanoyl-CoA (n-C6:0CoA) <=> Flavin adenine dinucleotide reduced + Trans-Hex-2-enoyl-CoA  (cytosol)
   Genes: WP_078316865.1

4. 3-hydroxyacyl-CoA dehydratase (3-hydroxyhexanoyl-CoA), EC 4.2.1.74
   (S)-3-Hydroxyhexanoyl-CoA <=> H2O + Trans-Hex-2-enoyl-CoA  (cytosol)
   Genes: WP_078317659.1 or WP_078318109.1 or WP_078318245.1

5. Acyl-CoA dehydrogenase (octanoyl-CoA), EC 1.3.99.3
   Flavin adenine dinucleotide oxidized + Octanoyl-CoA (n-C8:0CoA) <=> Flavin adenine dinucleotide reduced + Trans-Oct-2-enoyl-CoA  (cytosol)
   Genes: WP_078316865.1

6. 3-hydroxyacyl-CoA dehydratase (3-hydroxyoctanoyl-CoA), EC 4.2.1.74
   (S)-3-Hydroxyoctanoyl-CoA <=> H2O + Trans-Oct-2-enoyl-CoA  (cytosol)
   Genes: WP_078317659.1 or WP_078318109.1 or WP_078318245.1

7. Acyl-CoA dehydrogenase (dodecanoyl-CoA), EC 1.3.99.3
   Dodecanoyl-CoA (n-C12:0CoA) + Flavin adenine dinucleotide oxidized => Trans-Dodec-2-enoyl-CoA + Flavin adenine dinucleotide reduced  (cytosol)
   Genes: WP_078316865.1

8. 3-hydroxyacyl-CoA dehydratase (3-hydroxydodecanoyl-CoA), EC 4.2.1.74
   (S)-3-Hydroxydodecanoyl-CoA <=> Trans-Dodec-2-enoyl-CoA + H2O  (cytosol)
   Genes: WP_078317659.1 or WP_078318109.1 or WP_078318245.1

9. Acyl-CoA dehydrogenase (tetradecanoyl-CoA), EC 1.3.99.3
   Flavin adenine dinucleotide oxidized + Tetradecanoyl-CoA (n-C14:0CoA) <=> Flavin adenine dinucleotide reduced + Trans-Tetradec-2-enoyl-CoA  (cytosol)
   Genes: WP_078316865.1

10. 3-cis-2-trans-enoyl-CoA isomerase, EC 5.3.3.8
   Tetradecenoyl-CoA (n-C14:1CoA) <=> Trans-Tetradec-2-enoyl-CoA  (cytosol)
   Genes: WP_078317659.1 or WP_078318109.1

11. 3-hydroxyacyl-CoA dehydratase (3-hydroxytetradecanoyl-CoA), EC 4.2.1.74
   (S)-3-Hydroxytetradecanoyl-CoA <=> H2O + Trans-Tetradec-2-enoyl-CoA  (cytosol)
   Genes: WP_078317659.1 or WP_078318109.1 or WP_078318245.1

12. Acyl-CoA dehydrogenase (octadecanoyl-CoA)
   Flavin adenine dinucleotide oxidized + Stearoyl-CoA (n-C18:0CoA) <=> Flavin adenine dinucleotide reduced + Trans-Octadec-2-enoyl-CoA  (cytosol)
   Genes: WP_078316865.1

13. 3-cis-2-trans-enoyl-CoA isomerase, EC 5.3.3.8
   Octadecenoyl-CoA (n-C18:1CoA) <=> Trans-Octadec-2-enoyl-CoA  (cytosol)
   Genes: WP_078317659.1 or WP_078318109.1

14. 3-hydroxyacyl-CoA dehydratase (3-hydroxyoctadecanoyl-CoA), EC 4.2.1.134
   (S)-3-Hydroxyoctadecanoyl-CoA <=> H2O + Trans-Octadec-2-enoyl-CoA  (cytosol)
   Genes: WP_078317659.1 or WP_078318109.1

15. 3-cis-2-trans-enoyl-CoA isomerase, EC 5.3.3.8
   Hexadecenoyl-CoA (n-C16:1CoA) <=> Trans-Hexadec-2-enoyl-CoA  (cytosol)
   Genes: WP_078317659.1 or WP_078318109.1

16. Acyl-CoA dehydrogenase (hexadecanoyl-CoA), EC 1.3.99.3
   Flavin adenine dinucleotide oxidized + Palmitoyl-CoA (n-C16:0CoA) <=> Flavin adenine dinucleotide reduced + Trans-Hexadec-2-enoyl-CoA  (cytosol)
   Genes: WP_078316865.1

17. 3-hydroxyacyl-CoA dehydratase (3-hydroxyhexadecanoyl-CoA), EC 4.2.1.74
   (S)-3-Hydroxyhexadecanoyl-CoA <=> H2O + Trans-Hexadec-2-enoyl-CoA  (cytosol)
   Genes: WP_078317659.1 or WP_078318109.1 or WP_078318245.1

18. Acetyl-CoA C-acetyltransferase, EC 2.3.1.9
   2 Acetyl-CoA <=> Acetoacetyl-CoA + Coenzyme A  (cytosol)
   Genes: WP_078317115.1 or WP_078317427.1 or WP_078318244.1

19. 3-hydroxyacyl-CoA dehydrogenase (acetoacetyl-CoA), EC 1.1.1.35
   Acetoacetyl-CoA + H+ + Nicotinamide adenine dinucleotide - reduced <=> (S)-3-Hydroxybutanoyl-CoA + Nicotinamide adenine dinucleotide  (cytosol)
   Genes: WP_078317659.1

20. 3-hydroxyacyl-CoA dehydrogenase (acetoacetyl-CoA), EC 1.1.1.35
   (S)-3-Hydroxybutanoyl-CoA + Nicotinamide adenine dinucleotide => Acetoacetyl-CoA + H+ + Nicotinamide adenine dinucleotide - reduced  (cytosol)
   Genes: WP_078317659.1 or WP_078318245.1

21. 3-ketoacyl-CoA thiolase, EC 2.3.1.9
   Acetoacetyl-CoA + Coenzyme A => 2 Acetyl-CoA  (cytosol)
   Genes: WP_078317427.1 or WP_078318244.1

22. Acetyl-CoA C-acyltransferase (butanoyl-CoA) (r), EC 2.3.1.9
   Acetyl-CoA + Butanoyl-CoA <=> 3-Oxohexanoyl-CoA + Coenzyme A  (cytosol)
   Genes: WP_078317115.1 or WP_078317427.1 or WP_078318244.1

23. 3-hydroxyacyl-CoA dehydrogenase (3-oxohexanoyl-CoA), EC 1.1.1.35
   3-Oxohexanoyl-CoA + H+ + Nicotinamide adenine dinucleotide - reduced <=> (S)-3-Hydroxyhexanoyl-CoA + Nicotinamide adenine dinucleotide  (cytosol)
   Genes: WP_078317659.1

24. 3-hydroxyacyl-CoA dehydrogenase (3-oxohexanoyl-CoA), EC 1.1.1.35
   (S)-3-Hydroxyhexanoyl-CoA + Nicotinamide adenine dinucleotide => 3-Oxohexanoyl-CoA + H+ + Nicotinamide adenine dinucleotide - reduced  (cytosol)
   Genes: WP_078317659.1 or WP_078318245.1

25. Acetyl-CoA C-acyltransferase (hexanoyl-CoA) (r), EC 2.3.1.9
   Acetyl-CoA + Hexanoyl-CoA (n-C6:0CoA) <=> 3-Oxooctanoyl-CoA + Coenzyme A  (cytosol)
   Genes: WP_078317427.1 or WP_078318244.1

26. 3-hydroxyacyl-CoA dehydrogenase (3-oxooctanoyl-CoA), EC 1.1.1.35
   3-Oxooctanoyl-CoA + H+ + Nicotinamide adenine dinucleotide - reduced <=> (S)-3-Hydroxyoctanoyl-CoA + Nicotinamide adenine dinucleotide  (cytosol)
   Genes: WP_078317659.1

27. 3-hydroxyacyl-CoA dehydrogenase (3-oxooctanoyl-CoA), EC 1.1.1.35
   (S)-3-Hydroxyoctanoyl-CoA + Nicotinamide adenine dinucleotide => 3-Oxooctanoyl-CoA + H+ + Nicotinamide adenine dinucleotide - reduced  (cytosol)
   Genes: WP_078317659.1 or WP_078318245.1

28. Acetyl-CoA C-acyltransferase (octanoyl-CoA) (r), EC 2.3.1.9
   Acetyl-CoA + Octanoyl-CoA (n-C8:0CoA) <=> 3-Oxodecanoyl-CoA + Coenzyme A  (cytosol)
   Genes: WP_078317427.1 or WP_078318244.1

29. 3-hydroxyacyl-CoA dehydrogenase (3-oxodecanoyl-CoA), EC 1.1.1.35
   3-Oxodecanoyl-CoA + H+ + Nicotinamide adenine dinucleotide - reduced <=> (S)-3-Hydroxydecanoyl-CoA + Nicotinamide adenine dinucleotide  (cytosol)
   Genes: WP_078317659.1

30. 3-hydroxyacyl-CoA dehydratase (3-hydroxydecanoyl-CoA), EC 4.2.1.74
   (S)-3-Hydroxydecanoyl-CoA <=> Trans-Dec-2-enoyl-CoA + H2O  (cytosol)
   Genes: WP_078317659.1 or WP_078318109.1 or WP_078318245.1

31. Acyl-CoA dehydrogenase (decanoyl-CoA), EC 1.3.99.3
   Decanoyl-CoA (n-C10:0CoA) + Flavin adenine dinucleotide oxidized <=> Trans-Dec-2-enoyl-CoA + Flavin adenine dinucleotide reduced  (cytosol)
   Genes: WP_078316865.1

32. 3-hydroxyacyl-CoA dehydrogenase (3-oxodecanoyl-CoA), EC 1.1.1.35
   (S)-3-Hydroxydecanoyl-CoA + Nicotinamide adenine dinucleotide => 3-Oxodecanoyl-CoA + H+ + Nicotinamide adenine dinucleotide - reduced  (cytosol)
   Genes: WP_078317659.1 or WP_078318245.1

33. Acetyl-CoA C-acyltransferase (dodecanoyl-CoA) (r), EC 2.3.1.9
   Acetyl-CoA + Dodecanoyl-CoA (n-C12:0CoA) <=> 3-Oxotetradecanoyl-CoA + Coenzyme A  (cytosol)
   Genes: WP_078317427.1 or WP_078318244.1

34. 3-hydroxyacyl-CoA dehydrogenase (3-oxotetradecanoyl-CoA), EC 1.1.1.35
   3-Oxotetradecanoyl-CoA + H+ + Nicotinamide adenine dinucleotide - reduced <=> (S)-3-Hydroxytetradecanoyl-CoA + Nicotinamide adenine dinucleotide  (cytosol)
   Genes: WP_078317659.1

35. 3-hydroxyacyl-CoA dehydrogenase (3-oxotetradecanoyl-CoA), EC 1.1.1.35
   (S)-3-Hydroxytetradecanoyl-CoA + Nicotinamide adenine dinucleotide => 3-Oxotetradecanoyl-CoA + H+ + Nicotinamide adenine dinucleotide - reduced  (cytosol)
   Genes: WP_078317659.1 or WP_078318245.1

36. Acetyl-CoA C-acyltransferase (tetradecanoyl-CoA) (r), EC 2.3.1.9
   Acetyl-CoA + Tetradecanoyl-CoA (n-C14:0CoA) <=> 3-Oxohexadecanoyl-CoA + Coenzyme A  (cytosol)
   Genes: WP_078317427.1 or WP_078318244.1

37. 3-hydroxyacyl-CoA dehydrogenase (3-oxohexadecanoyl-CoA), EC 1.1.1.35
   3-Oxohexadecanoyl-CoA + H+ + Nicotinamide adenine dinucleotide - reduced <=> (S)-3-Hydroxyhexadecanoyl-CoA + Nicotinamide adenine dinucleotide  (cytosol)
   Genes: WP_078317659.1

38. 3-hydroxyacyl-CoA dehydrogenase (3-oxohexadecanoyl-CoA), EC 1.1.1.35
   (S)-3-Hydroxyhexadecanoyl-CoA + Nicotinamide adenine dinucleotide => 3-Oxohexadecanoyl-CoA + H+ + Nicotinamide adenine dinucleotide - reduced  (cytosol)
   Genes: WP_078317659.1 or WP_078318245.1

39. Acetyl-CoA acyltransferase (hexadecanoyl-CoA), (r)
   3-Oxooctadecanoyl-CoA + Coenzyme A <=> Acetyl-CoA + Palmitoyl-CoA (n-C16:0CoA)  (cytosol)
   Genes: WP_078317427.1 or WP_078318244.1

40. Acetyl-CoA carboxylase, EC 6.4.1.2
   Acetyl-CoA + ATP + Bicarbonate => ADP + H+ + Malonyl-CoA + Phosphate  (cytosol)
   Genes: WP_078316891.1 and WP_078316892.1 and WP_078318001.1 and WP_078318106.1

41. Malonyl-CoA-ACP transacylase, EC 2.3.1.86
   Acyl carrier protein + Malonyl-CoA <=> Coenzyme A + Malonyl-[acyl-carrier protein]  (cytosol)
   Genes: WP_078318464.1 or (WP_078318464.1 and WP_078318466.1)

42. Beta-ketoacyl-ACP synthase, EC 2.3.1.86
   Acetyl-ACP + H+ + Malonyl-[acyl-carrier protein] => Acyl carrier protein + Acetoacetyl-ACP + CO2  (cytosol)
   Genes: WP_078316916.1 or WP_078317364.1 or WP_078317976.1

43. Acetyl-CoA ACP transacylase, EC 2.3.1.86
   Acyl carrier protein + Acetyl-CoA <=> Acetyl-ACP + Coenzyme A  (cytosol)
   Genes: WP_078316916.1 or WP_078317976.1 or (WP_078316916.1 and WP_078318466.1)

44. Beta-ketoacyl-ACP synthase (2), EC 2.3.1.180
   Acetyl-CoA + H+ + Malonyl-[acyl-carrier protein] => Acetoacetyl-ACP + CO2 + Coenzyme A  (cytosol)
   Genes: WP_078316916.1

45. 3-hydroxy-myristoyl-ACP synthesis
   Dodecanoyl-ACP (n-C12:0ACP) + 2 H+ + Malonyl-[acyl-carrier protein] + Nicotinamide adenine dinucleotide phosphate - reduced => (R)-3-Hydroxytetradecanoyl-[acyl-carrier protein] + Acyl carrier protein + CO2 + Nicotinamide adenine dinucleotide phosphate  (cytosol)
   Genes: (WP_078317364.1 and WP_078318465.1) or (WP_078317976.1 and WP_078318465.1)

46. Malonyl-ACP decarboxylase, EC 4.1.1.87
   H+ + Malonyl-[acyl-carrier protein] => Acetyl-ACP + CO2  (cytosol)
   Genes: WP_078316916.1 or WP_078317976.1

47. Acetyl-CoA C-acyltransferase (decanoyl-CoA) (r), EC 2.3.1.9
   3-Oxododecanoyl-CoA + Coenzyme A => Acetyl-CoA + Decanoyl-CoA (n-C10:0CoA)  (cytosol)
   Genes: WP_078317427.1 or WP_078318244.1

48. 3-hydroxyacyl-CoA dehydrogenase (3-oxododecanoyl-CoA), EC 1.1.1.35
   3-Oxododecanoyl-CoA + H+ + Nicotinamide adenine dinucleotide - reduced <=> (S)-3-Hydroxydodecanoyl-CoA + Nicotinamide adenine dinucleotide  (cytosol)
   Genes: WP_078317659.1

49. 3-hydroxyacyl-CoA dehydrogenase (3-oxododecanoyl-CoA), EC 1.1.1.35
   (S)-3-Hydroxydodecanoyl-CoA + Nicotinamide adenine dinucleotide => 3-Oxododecanoyl-CoA + H+ + Nicotinamide adenine dinucleotide - reduced  (cytosol)
   Genes: WP_078317659.1 or WP_078318245.1

50. 3-hydroxyacyl-CoA dehydrogenase (3-oxooctadecanoyl-CoA), peroxisomal, EC 1.1.1.35
   3-Oxooctadecanoyl-CoA + H+ + Nicotinamide adenine dinucleotide - reduced <=> (S)-3-Hydroxyoctadecanoyl-CoA + Nicotinamide adenine dinucleotide  (cytosol)
   Genes: WP_078317659.1

51. 3-hydroxyacyl-CoA dehydrogenase (3-oxooctadecanoyl-CoA), EC 1.1.1.35
   (S)-3-Hydroxyoctadecanoyl-CoA + Nicotinamide adenine dinucleotide => 3-Oxooctadecanoyl-CoA + H+ + Nicotinamide adenine dinucleotide - reduced  (cytosol)
   Genes: WP_078317659.1

Genes: WP_078317115.1, WP_078317427.1, WP_078318244.1, WP_078316891.1, WP_078316892.1, WP_078318001.1, WP_078318106.1, WP_078316865.1, WP_078316916.1, WP_078317976.1, WP_078318466.1, WP_078317659.1, WP_078318109.1, WP_078318245.1, WP_078317364.1, WP_078318465.1, WP_078318464.1